Organism: Halanaerobium kushneri. Proteins placed by automatic annotation (unreviewed entries).

Sub-pathway: L-histidine from 5-phospho-alpha-D-ribose 1-diphosphate
Step 1 of 9: ATP phosphoribosyltransferase (EC 2.4.2.17). Genes: hisG (SAMN05421834_11064, A0A1N6WU73)
  1-(5-phospho-beta-D-ribosyl)-ATP + diphosphate = 5-phospho-alpha-D-ribose 1-diphosphate + ATP [RHEA:18473]
Step 3 of 9: phosphoribosyl-AMP cyclohydrolase (EC 3.5.4.19); phosphoribosyl-ATP diphosphatase (EC 3.6.1.31). Genes: hisI (SAMN05421834_11057, A0A1N6WSZ7)
  1-(5-phospho-beta-D-ribosyl)-5'-AMP + H2O = 1-(5-phospho-beta-D-ribosyl)-5-[(5-phospho-beta-D-ribosylamino)methylideneamino]imidazole-4-carboxamide [RHEA:20049]
  1-(5-phospho-beta-D-ribosyl)-ATP + H2O = 1-(5-phospho-beta-D-ribosyl)-5'-AMP + diphosphate + H(+) [RHEA:22828]
Step 4 of 9: 1-(5-phosphoribosyl)-5-[(5-phosphoribosylamino)methylideneamino]imidazole-4-carboxamide isomerase (EC 5.3.1.16). Genes: hisA (SAMN05421834_11059, A0A1N6WT58)
  1-(5-phospho-beta-D-ribosyl)-5-[(5-phospho-beta-D-ribosylamino)methylideneamino]imidazole-4-carboxamide = 5-[(5-phospho-1-deoxy-D-ribulos-1-ylimino)methylamino]-1-(5-phospho-beta-D-ribosyl)imidazole-4-carboxamide [RHEA:15469]
Step 5 of 9: imidazole glycerol-phosphate synthase (EC 4.3.2.10). Genes: hisF (SAMN05421834_11058, A0A1N6WTE5)
  5-[(5-phospho-1-deoxy-D-ribulos-1-ylimino)methylamino]-1-(5-phospho-beta-D-ribosyl)imidazole-4-carboxamide + L-glutamine = D-erythro-1-(imidazol-4-yl)glycerol 3-phosphate + 5-amino-1-(5-phospho-beta-D-ribosyl)imidazole-4-carboxamide + L-glutamate + H(+) [RHEA:24793]
Step 5 of 9: imidazole glycerol-phosphate synthase (EC 4.3.2.10); glutaminase (EC 3.5.1.2). Genes: hisH (SAMN05421834_11060, A0A1N6WTH1)
  5-[(5-phospho-1-deoxy-D-ribulos-1-ylimino)methylamino]-1-(5-phospho-beta-D-ribosyl)imidazole-4-carboxamide + L-glutamine = D-erythro-1-(imidazol-4-yl)glycerol 3-phosphate + 5-amino-1-(5-phospho-beta-D-ribosyl)imidazole-4-carboxamide + L-glutamate + H(+) [RHEA:24793]
  L-glutamine + H2O = L-glutamate + NH4(+) [RHEA:15889]
Step 6 of 9: imidazoleglycerol-phosphate dehydratase (EC 4.2.1.19). Genes: hisB (SAMN05421834_11061, A0A1N6WTM1)
  D-erythro-1-(imidazol-4-yl)glycerol 3-phosphate = 3-(imidazol-4-yl)-2-oxopropyl phosphate + H2O [RHEA:11040]
Step 7 of 9: histidinol-phosphate transaminase (EC 2.6.1.9). Genes: hisC (SAMN05421834_104139, A0A1N6ST97), hisC (SAMN05421834_11062, A0A1N6WTQ2)
  L-histidinol phosphate + 2-oxoglutarate = 3-(imidazol-4-yl)-2-oxopropyl phosphate + L-glutamate [RHEA:23744]
Step 8 of 9: histidinol-phosphatase (EC 3.1.3.15). Genes: SAMN05421834_11068 (A0A1N6WUP3)
  L-histidinol phosphate + H2O = L-histidinol + phosphate [RHEA:14465]
Step 9 of 9: histidinol dehydrogenase (EC 1.1.1.23). Genes: hisD (SAMN05421834_11063, A0A1N6WU35)
  L-histidinol + 2 NAD(+) + H2O = L-histidine + 2 NADH + 3 H(+) [RHEA:20641]

Not placed at a step:
Other members. Genes: hisZ (SAMN05421834_11065, A0A1N6WUF1)

Pathway: L-histidine biosynthesis (amino-acid biosynthesis) in Halanaerobium kushneri.
